A KEGG organism pathway
Organism: Acidisarcina polymorpha (Prokaryotes > Bacteria > Acidobacteriota > Acidisarcina)
Projected from a reference pathway through KEGG orthologs, so not all of it need apply to this organism.

Reactions
- 5-Hydroxy-L-tryptophan => Serotonin. 5-Hydroxy-L-tryptophan <=> Serotonin + CO2 (R02701, EC 4.1.1.28). Catalysed by aromatic-L-amino-acid/L-tryptophan decarboxylase: ACPOL_3015.
- L-Tryptophan => Tryptamine. L-Tryptophan <=> Tryptamine + CO2 (R00685, EC 4.1.1.105, 4.1.1.28). Catalysed by aromatic-L-amino-acid/L-tryptophan decarboxylase: ACPOL_3015.
- 3-Hydroxyanthranilate => Cinnavalininate. 2 3-Hydroxyanthranilate + 4 Oxygen <=> Cinnavalininate + 2 Superoxide + 2 Hydrogen peroxide + 2 H+ (R02670, EC 1.11.1.21, 1.11.1.6). Catalysed by catalase: ACPOL_1844, ACPOL_3624, ACPOL_4802; catalase-peroxidase: ACPOL_4041.
- (Indol-3-yl)acetamide => Indole-3-acetate. (Indol-3-yl)acetamide + H2O <=> Indole-3-acetate + Ammonia (R03096, EC 3.5.1.4). Catalysed by amidase: ACPOL_6554, ACPOL_0485, ACPOL_2608.
- 3-Hydroxykynurenamine => 4,8-Dihydroxyquinoline. 3-Hydroxykynurenamine + Oxygen <=> 4,8-Dihydroxyquinoline + Ammonia + Hydrogen peroxide (R04907, EC 1.4.3.4). Catalysed by monoamine oxidase: ACPOL_6001, ACPOL_5651.
- 2-Oxoadipate => Glutaryl-CoA. 2-Oxoadipate + CoA + NAD+ <=> Glutaryl-CoA + CO2 + NADH + H+ (R01933, EC 1.2.1.-). Catalysed by dihydrolipoyl dehydrogenase: ACPOL_4296.
- Glutaryl-CoA => Crotonoyl-CoA. Glutaryl-CoA + Electron-transferring flavoprotein <=> Crotonoyl-CoA + Reduced electron-transferring flavoprotein + CO2 (R02488, EC 1.3.8.6). Catalysed by glutaryl-CoA dehydrogenase: ACPOL_3485.
- Acetoacetyl-CoA => Acetyl-CoA. 2 Acetyl-CoA <=> CoA + Acetoacetyl-CoA (R00238, EC 2.3.1.9). Catalysed by acetyl-CoA C-acetyltransferase: ACPOL_3763.
- 5-Hydroxykynurenine => 5-Hydroxykynurenamine. 5-Hydroxykynurenamine + CO2 <=> 5-Hydroxykynurenine (R04909, EC 4.1.1.28). Catalysed by aromatic-L-amino-acid/L-tryptophan decarboxylase: ACPOL_3015.
- 5-Hydroxykynurenamine => 4,6-Dihydroxyquinoline. 5-Hydroxykynurenamine + H2O + Oxygen <=> 4,6-Dihydroxyquinoline + Ammonia + Hydrogen peroxide + H2O (R04908, EC 1.4.3.4). Catalysed by monoamine oxidase: ACPOL_6001, ACPOL_5651.
- Serotonin => 5-Hydroxyindoleacetaldehyde. Serotonin + H2O + Oxygen <=> 5-Hydroxyindoleacetaldehyde + Ammonia + Hydrogen peroxide (R02908, EC 1.4.3.4). Catalysed by monoamine oxidase: ACPOL_6001, ACPOL_5651.
- Tryptamine => Indole-3-acetaldehyde. Tryptamine + H2O + Oxygen <=> Indole-3-acetaldehyde + Ammonia + Hydrogen peroxide (R02173, EC 1.4.3.4). Catalysed by monoamine oxidase: ACPOL_6001, ACPOL_5651.

Name of this pathway: Tryptophan metabolism - Acidisarcina polymorpha
KEGG pathway abas00380
Class: Metabolism > Amino acid metabolism
